Nitrate reduction (assimilation) in Nocardioides gansuensis

Class: Nitrogen metabolism. Proteins placed by automatic annotation (unreviewed entries).

Member: assimilatory sulfite reductase (ferredoxin) (EC 1.8.7.1). Genes: DDE18_02970 (A0A2T8FFT2)
  hydrogen sulfide + 6 oxidized [2Fe-2S]-[ferredoxin] + 3 H2O = sulfite + 6 reduced [2Fe-2S]-[ferredoxin] + 7 H(+) [RHEA:23132]
